# Cell division > cell cycle organisation > chromatin condensation > condensin I/II complex > condensin-I-specific components

Organism: Solanum tuberosum
Source: MapMan bin assignment (Mercator4 v7, UniTato)

Cell division > cell cycle organisation > chromatin condensation > condensin I/II complex > condensin-I-specific components > component *(CAP-D2A) (3):
- Soltu.DM.04G015790
- Soltu.DM.04G015800
- Soltu.DM.10G027650

Cell division > cell cycle organisation > chromatin condensation > condensin I/II complex > condensin-I-specific components > component *(CAP-G) (1):
Soltu.DM.11G001780

Cell division > cell cycle organisation > chromatin condensation > condensin I/II complex > condensin-I-specific components > regulatory Kleisin component *(CAP-H) (1):
Soltu.DM.07G016980

Identifier: 12.2.2.1.3
Parent bin: Cell division > cell cycle organisation > chromatin condensation > condensin I/II complex
Child terms with annotated genes: Cell division > cell cycle organisation > chromatin condensation > condensin I/II complex > condensin-I-specific components > component *(CAP-D2A) (3); Cell division > cell cycle organisation > chromatin condensation > condensin I/II complex > condensin-I-specific components > component *(CAP-G) (1); Cell division > cell cycle organisation > chromatin condensation > condensin I/II complex > condensin-I-specific components > regulatory Kleisin component *(CAP-H) (1)
